RNA processing > pre-mRNA splicing > U6-associated LSm accessory ribonucleoprotein complex > component LSm8
Chlamydomonas reinhardtii, MapMan bin assignment (PLAZA 5.0)

Identifier: 16.2.3.8
Parent bin: RNA processing > pre-mRNA splicing > U6-associated LSm accessory ribonucleoprotein complex

Genes assigned to this bin (1):
- CHLRE_02g142850v5 (uncharacterized protein)
